L-methionine biosynthesis via de novo pathway in Rhodococcus tukisamuensis

Class: Amino-acid biosynthesis. Proteins placed by automatic annotation (unreviewed entries).

Sub-pathway: L-homocysteine from O-succinyl-L-homoserine
Step 1 of 1. Genes: metZ (SAMN05444580_10587, A0A1G6VPR5)
  O-succinyl-L-homoserine + hydrogen sulfide = L-homocysteine + succinate [RHEA:27826]

Sub-pathway: L-homoserine from L-aspartate
Step 1 of 3: aspartate kinase (EC 2.7.2.4). Genes: SAMN05444580_101352 (A0A1G6MYT2)
  L-aspartate + ATP = 4-phospho-L-aspartate + ADP [RHEA:23776]
Step 2 of 3: aspartate-semialdehyde dehydrogenase (EC 1.2.1.11). Genes: asd (SAMN05444580_101353, A0A1G6MXY1)
  L-aspartate 4-semialdehyde + phosphate + NADP(+) = 4-phospho-L-aspartate + NADPH + H(+) [RHEA:24284]
Step 3 of 3: homoserine dehydrogenase (EC 1.1.1.3). Genes: SAMN05444580_11868 (A0A1G7D962)
  L-homoserine + NAD(+) = L-aspartate 4-semialdehyde + NADH + H(+) [RHEA:15757]
  L-homoserine + NADP(+) = L-aspartate 4-semialdehyde + NADPH + H(+) [RHEA:15761]

Sub-pathway: L-methionine from L-homocysteine (MetH route)
Step 1 of 1: methionine synthase (EC 2.1.1.13). Genes: SAMN05444580_10482 (A0A1G6U7K7)
  (6S)-5-methyl-5,6,7,8-tetrahydrofolate + L-homocysteine = (6S)-5,6,7,8-tetrahydrofolate + L-methionine [RHEA:11172]

Sub-pathway: O-acetyl-L-homoserine from L-homoserine
Step 1 of 1: homoserine O-acetyltransferase (EC 2.3.1.31). Genes: metXA (SAMN05444580_10731, A0A1G6Y3I4), metXA (SAMN05444580_10730, A0A1G6Y5P3)
  L-homoserine + acetyl-CoA = O-acetyl-L-homoserine + CoA [RHEA:13701]

Not placed at a step:
Other members. Genes: SAMN05444580_105214 (A0A1G6W1F5)
